Cysteine biosynthesis in Arenibacter algicola SMS7

Genome GCF_002234495.1 (Bacteroidota); 6 of 8 orthologous groups present.

- CysN, Sulfate adenylyltransferase large subunit (COG2895; EC 2.7.7.4): AREALGSMS7_RS01760 (WP_031445151.1, 415 aa)
- CysH, Phosphoadenylyl sulfate (PAPS) reductase (COG0175; EC 1.8.4.8): AREALGSMS7_RS01765 (WP_180994013.1, 296 aa), AREALGSMS7_RS01770 (WP_093980433.1, 207 aa)
- CysJ, Sulfite reductase alpha subunit (flavoprotein) (COG0369; EC 1.8.1.2): AREALGSMS7_RS19980 (WP_093979746.1, 606 aa)
- CysI, Sulfite reductase beta subunit (hemoprotein) (COG0155; EC 1.8.1.2): AREALGSMS7_RS01755 (WP_093977009.1, 696 aa), AREALGSMS7_RS19440 (WP_031443932.1, 478 aa), AREALGSMS7_RS19985 (WP_093979747.1, 566 aa)
- CysE, Serine acetyltransferase (COG1045; EC 2.3.1.30): AREALGSMS7_RS06930 (WP_093977784.1, 141 aa), AREALGSMS7_RS21045 (WP_031444184.1, 264 aa)
- CysK, Cysteine synthase (COG0031; EC 2.5.1.47): AREALGSMS7_RS21040 (WP_093979920.1, 294 aa), AREALGSMS7_RS22105 (WP_031444415.1, 346 aa)
Not found in this genome: MET3 (COG2046), CysC (COG0529)
